Providencia rettgeri 119

Carbohydrate-active enzymes of this genome, by CAZy family (locus or protein name [GenBank protein]).
Taxonomy ID: 587
Lineage: cellular organisms; Bacteria; Pseudomonadati; Pseudomonadota; Gammaproteobacteria; Enterobacterales; Morganellaceae; Providencia
Glycoside Hydrolases (GH) in 17 proteins; GlycosylTransferases (GT) in 27 proteins; Carbohydrate Esterases (CE) in 2 proteins; Auxiliary Activitys (AA) in 1 proteins; Carbohydrate-Binding Modules (CBM) in 3 proteins

GH1 (1): AB6N04_18120 (AscB) [XDR73841.1]
GH3 (1): AB6N04_05410 (NagZ) [XDR75147.1]
GH4 (1): AB6N04_11670 [XDR72648.1]
GH18 (1): AB6N04_09200 [XDR75856.1]
GH23 (4): AB6N04_19605 (SltY) [XDR74115.1]; AB6N04_08620 [XDR75749.1]; AB6N04_00870 (MltC) [XDR74316.1]; AB6N04_04030 (MltF) [XDR76016.1]
GH23+CBM50+CBM50 (1): AB6N04_00440 (MltD) [XDR74235.1]
GH24 (2): AB6N04_03705 [XDR74847.1]; AB6N04_01530 [XDR74435.1]
GH32 (1): AB6N04_01715 [XDR74472.1]
GH73 (2): AB6N04_18780 [XDR73962.1]; AB6N04_09400 (FlgJ) [XDR75896.1]
GH102 (1): AB6N04_11890 (MltA) [XDR72691.1]
GH103 (1): AB6N04_07400 [XDR75519.1]
GHnc (1): AB6N04_05370 (MltG) [XDR75140.1]
GT2 (3): AB6N04_16100 [XDR73457.1]; AB6N04_08500 (ArnC) [XDR75728.1]; AB6N04_19390 [XDR74075.1]
GT4 (2): AB6N04_16255 [XDR73488.1]; AB6N04_16105 [XDR73458.1]
GT8 (3): AB6N04_16230 [XDR73483.1]; AB6N04_16240 [XDR73485.1]; AB6N04_16245 (WaaO) [XDR73486.1]
GT9 (3): AB6N04_16195 (RfaC) [XDR73476.1]; AB6N04_16260 (RfaQ) [XDR73489.1]; AB6N04_16190 (RfaF) [XDR73475.1]
GT19 (1): AB6N04_11730 (LpxB) [XDR76085.1]
GT26 (1): AB6N04_15125 (WecG) [XDR73284.1]
GT28 (1): AB6N04_02900 (MurG) [XDR74704.1]
GT30 (1): AB6N04_16210 (WaaA) [XDR73479.1]
GT51 (4): AB6N04_04245 (PbpC) [XDR74943.1]; AB6N04_01965 (MrcB) [XDR74520.1]; AB6N04_12600 (MtgA) [XDR72819.1]; AB6N04_16855 (MrcA) [XDR73600.1]
GT52 (1): AB6N04_03850 [XDR74873.1]
GT56 (1): AB6N04_15135 [XDR73286.1]
GT83 (2): AB6N04_08485 (ArnT) [XDR75725.1]; AB6N04_18830 (ArnT) [XDR73972.1]
GT119 (2): AB6N04_02895 (FtsW) [XDR74703.1]; AB6N04_11465 (MrdB) [XDR72615.1]
GT120 (1): AB6N04_15130 (WzyE) [XDR73285.1]
GT122 (1): AB6N04_16095 [XDR73456.1]
CE9 (1): AB6N04_11285 (NagA) [XDR72589.1]
CE11 (1): AB6N04_02930 (LpxC) [XDR74709.1]
AA10 (1): AB6N04_06645 [XDR75379.1]
CBM50 (2): AB6N04_01360 (NlpD) [XDR74402.1]; AB6N04_07560 (MepM) [XDR75549.1]